Receptor: EPHA3
Organism: Sus scrofa

Ligands in cell-cell communication lists:
ADAM10 (Disintegrin and metalloproteinase domain-containing protein 10): listed by ConnectomeDB2025; inferred from the human pair; PMID 16239146, 19823572
EFNA1 (Ephrin-A1): listed by ConnectomeDB2025; inferred from the human pair; PMID 22568954
EFNA2: listed by ConnectomeDB2025; inferred from the human pair; PMID 22568954, 9751130
EFNA3: listed by ConnectomeDB2025; inferred from the human pair; PMID 22568954, 24348920
EFNA4: listed by ConnectomeDB2025; inferred from the human pair; PMID 22568954, 8755474
EFNA5: listed by ConnectomeDB2025; inferred from the human pair; PMID 20697431, 22568954, 25993310, 9245480, 9751130
EFNB2: listed by ConnectomeDB2025; inferred from the human pair; PMID 8559144